One subsystem of EMBL GEMs Gulbenkiania indica DSM 17901, a genome-scale metabolic model of Gulbenkiania indica DSM 17901: 5 reactions and 2 genes.
The model file names no subsystems; reactions are grouped by the subsystem or pathway that their identifiers have in BiGG, VMH, KEGG or MetaCyc, so a group may be only a fragment of its pathway.

- H2O + 3'-AMP => Adenosine + Phosphate in the cytosol. 3  nucleotidase  3  AMP (EC 3.1.3.6), encoded by WP_055433841.1.
- H2O + 3'-UMP => Phosphate + Uridine in the cytosol. 3  nucleotidase  3  UMP (EC 3.1.3.6), encoded by WP_055433841.1.
- H2O + 3'-cmp => Cytidine + Phosphate in the cytosol. 3  nucleotidase  3  cMP (EC 3.1.3.6), encoded by WP_055433841.1.
- H2O + 3'-GMP => Guanosine + Phosphate in the cytosol. 3  nucleotidase  guanosine 3  phosphate (EC 3.1.3.6), encoded by WP_055433841.1.
- ATP + Deoxyinosine => ADP + DIMP in the cytosol. Deoxyinosine kinase, encoded by WP_054286857.1.

Subsystem: Nucleotides and nucleic acids